Arginine and proline metabolism in Zymomonas mobilis subsp mobilis ATCC 10988
Subsystem of EMBL GEMs Zymomonas mobilis subsp mobilis ATCC 10988, a genome-scale metabolic model of Zymomonas mobilis subsp mobilis ATCC 10988. It holds 25 reactions and 20 genes.
The model file names no subsystems; reactions are grouped by the subsystem or pathway that their identifiers have in BiGG, VMH, KEGG or MetaCyc, so a group may be only a fragment of its pathway.

1. Acetylornithine deacetylase, EC 3.5.1.16
   N2-Acetyl-L-ornithine + H2O => Acetate + Ornithine  (cytosol)

2. Ornithine carbamoyltransferase, EC 2.1.3.3
   Carbamoyl phosphate + Ornithine <=> L-Citrulline + H+ + Phosphate  (cytosol)
   Genes: WP_011240325.1

3. Argininosuccinate synthase, EC 6.3.4.5
   L-Aspartate + ATP + L-Citrulline => AMP + N(omega)-(L-Arginino)succinate + H+ + Diphosphate  (cytosol)
   Genes: WP_012817004.1

4. Argininosuccinate lyase, EC 4.3.2.1
   N(omega)-(L-Arginino)succinate <=> L-Arginine + Fumarate  (cytosol)
   Genes: WP_014501027.1

5. Arginine succinyltransferase, EC 2.3.1.109
   L-Arginine + Succinyl-CoA => CoA + H+ + N2-Succinyl-L-arginine  (cytosol)

6. Succinylarginine dihydrolase, EC 3.5.3.23
   2 H+ + 2 H2O + N2-Succinyl-L-arginine => CO2 + 2 Ammonium + N2-Succinyl-L-ornithine  (cytosol)
   Genes: WP_014500359.1 or WP_014500793.1

7. Succinylornithine transaminase, EC 2.6.1.81
   2-Oxoglutarate + N2-Succinyl-L-ornithine => L-Glutamate + N2-Succinyl-L-glutamate 5-semialdehyde  (cytosol)
   Genes: WP_014500359.1 or WP_014500793.1

8. N-acetylglutamate synthase, EC 2.3.1.1
   Acetyl-CoA + L-Glutamate => N-Acetyl-L-glutamate + CoA + H+  (cytosol)
   Genes: WP_014500477.1

9. Acetylglutamate kinase, EC 2.7.2.8
   N-Acetyl-L-glutamate + ATP => N-Acetyl-L-glutamyl 5-phosphate + ADP  (cytosol)
   Genes: WP_014501172.1

10. N-acetyl-g-glutamyl-phosphate reductase, EC 1.2.1.38
   N-Acetyl-L-glutamate 5-semialdehyde + NADP+ + Phosphate <=> N-Acetyl-L-glutamyl 5-phosphate + H+ + NADPH  (cytosol)
   Genes: WP_014500544.1

11. Acetylornithine transaminase, EC 2.6.1.11
   N2-Acetyl-L-ornithine + 2-Oxoglutarate <=> N-Acetyl-L-glutamate 5-semialdehyde + L-Glutamate  (cytosol)
   Genes: WP_014500793.1

12. Glutamate 5-kinase, EC 2.7.2.11
   ATP + L-Glutamate => ADP + L-Glutamate 5-phosphate  (cytosol)
   Genes: WP_011240157.1

13. Glutamate-5-semialdehyde dehydrogenase, EC 1.2.1.41
   L-Glutamate 5-phosphate + H+ + NADPH => L-Glutamate 5-semialdehyde + NADP+ + Phosphate  (cytosol)
   Genes: WP_014501086.1

14. L-glutamate 5-semialdehyde dehydratase (spontaneous)
   L-Glutamate 5-semialdehyde => 1-Pyrroline-5-carboxylate + H+ + H2O  (cytosol)
   Genes: none (spontaneous)

15. Pyrroline-5-carboxylate reductase, EC 1.5.1.2
   1-Pyrroline-5-carboxylate + 2 H+ + NADPH => NADP+ + L-Proline  (cytosol)
   Genes: WP_012816865.1 or WP_014500753.1

16. Pyrroline-5-carboxylate reductase(nadh), EC 1.5.99.8
   1-Pyrroline-5-carboxylate + 2 H+ + NADH => NAD+ + L-Proline  (cytosol)
   Genes: WP_012816865.1 or WP_014500753.1

17. Succinylglutamic semialdehyde dehydrogenase, EC 1.2.1.71
   H2O + NAD+ + N2-Succinyl-L-glutamate 5-semialdehyde => 2 H+ + NADH + N2-Succinyl-L-glutamate  (cytosol)
   Genes: WP_014500314.1

18. Succinylglutamate desuccinylase, EC 3.5.1.96
   H2O + N2-Succinyl-L-glutamate => L-Glutamate + Succinate  (cytosol)

19. Ornithine Decarboxylase, EC 4.1.1.17
   H+ + Ornithine => CO2 + Putrescine  (cytosol)
   Genes: WP_014500429.1

20. Ornithine transaminase, EC 2.6.1.13
   2-Oxoglutarate + Ornithine => L-Glutamate + L-Glutamate 5-semialdehyde  (cytosol)
   Genes: WP_014500793.1

21. Aminopeptidase (pro-gly)
   H2O + L-Prolinylglycine => Glycine + L-Proline  (cytosol)
   Genes: WP_014500280.1 or WP_014500298.1 or WP_014500542.1

22. Arginine decarboxylase, EC 4.1.1.19
   L-Arginine + H+ => Agmatine + CO2  (periplasm)

23. Carbamoyl-phosphate synthase (glutamine-hydrolysing), EC 6.3.5.5
   2 ATP + L-Glutamine + H2O + Bicarbonate => 2 ADP + Carbamoyl phosphate + L-Glutamate + 2 H+ + Phosphate  (cytosol)
   Genes: WP_011241369.1 or WP_014501110.1 or (WP_011241369.1 and WP_014501110.1)

24. Succinate-semialdehyde dehydrogenase (NAD), EC 1.2.1.24
   H2O + NAD+ + Succinic semialdehyde => 2 H+ + NADH + Succinate  (cytosol)
   Genes: WP_014501039.1

25. Succinate-semialdehyde dehydrogenase (NADP), EC 1.2.1.79
   H2O + NADP+ + Succinic semialdehyde => 2 H+ + NADPH + Succinate  (cytosol)
   Genes: WP_014501039.1